MapMan bin: Photosynthesis > photophosphorylation > photosystem II > assembly > thioredoxin (TRX-M)
Species: Cenchrus purpureus
Database: MapMan bin assignment (PLAZA 5.0)
Identifier: 1.1.1.3.22
Parent bin: Photosynthesis > photophosphorylation > photosystem II > assembly

Genes assigned to this bin (11):
GWHGAORA005204 GWHGAORA022123 GWHGAORA022153 GWHGAORA023007 GWHGAORA024624 GWHGAORA028727 GWHGAORA040317 GWHGAORA057844 GWHGAORA059987 GWHGAORA061680 GWHGAORA062415
